# Protein translocation > chloroplast > inner envelope Sec2 post-import insertion system > component SecE2

Organism: Acer truncatum
Source: MapMan bin assignment (PLAZA 5.0)

Genes assigned to this bin (2):
- Atru.chr5.3441
- Atru.chr6.83

Identifier: 23.1.4.3
Parent bin: Protein translocation > chloroplast > inner envelope Sec2 post-import insertion system
